Mureine biosynthesis in Desulfomarina profundi KT2

Genome GCF_019703855.1 (Thermodesulfobacteriota); 10 of 11 orthologous groups present.

- MurB, UDP-N-acetylmuramate dehydrogenase (COG0812; 1.3.1.98): LO777_RS03535 (WP_228856184.1, 142 aa), LO777_RS03540 (WP_228856185.1, 165 aa)
  UDP-N-acetyl-alpha-D-muramate + NADP(+) = UDP-N-acetyl-3-O-(1-carboxyvinyl)-alpha-D-glucosamine + NADPH + H(+)
- MurC, UDP-N-acetylmuramate-alanine ligase (COG0773; EC 6.3.2.8): LO777_RS03530 (WP_228856183.1, 457 aa), LO777_RS06220 (WP_228856669.1, 481 aa)
  UDP-N-acetyl-alpha-D-muramate + L-alanine + ATP = UDP-N-acetyl-alpha-D-muramoyl-L-alanine + ADP + phosphate + H(+)
- MurD, UDP-N-acetylmuramoylalanine-D-glutamate ligase (COG0771; EC 6.3.2.9): LO777_RS03520 (WP_228856181.1, 470 aa)
  UDP-N-acetyl-alpha-D-muramoyl-L-alanine + D-glutamate + ATP = UDP-N-acetyl-alpha-D-muramoyl-L-alanyl-D-glutamate + ADP + phosphate + H(+)
- MurE, UDP-N-acetylmuramyl tripeptide synthase (COG0769; EC 6.3.2.13): LO777_RS03510 (WP_228856179.1, 903 aa)
  UDP-N-acetyl-alpha-D-muramoyl-L-alanyl-D-glutamate + meso-2,6-diaminopimelate + ATP = UDP-N-acetyl-alpha-D-muramoyl-L-alanyl-gamma-D-glutamyl-meso-2,6-diaminopimelate + ADP + phosphate + H(+)
- MurF, UDP-N-acetylmuramyl pentapeptide synthase (COG0770; EC 6.3.2.10): LO777_RS03505 (WP_228856178.1, 96 aa), LO777_RS03510 (WP_228856179.1, 903 aa)
  UDP-N-acetyl-alpha-D-muramoyl-L-alanyl-gamma-D-glutamyl-L-lysine + D-alanyl-D-alanine + ATP = UDP-N-acetyl-alpha-D-muramoyl-L-alanyl-gamma-D-glutamyl-L-lysyl-D-alanyl-D-alanine + ADP + phosphate + H(+)
- Rfe, UDP-N-acetylmuramyl pentapeptide phosphotransferase/UDP-N-acetylglucosamine-1-phosphate transferase (COG0472; EC 2.7.8.13): LO777_RS03515 (WP_228856180.1, 359 aa), LO777_RS04100 (WP_228856292.1, 491 aa)
  UDP-N-acetyl-alpha-D-muramoyl-L-alanyl-gamma-D-glutamyl-L-lysyl-D-alanyl-D-alanine + di-trans,octa-cis-undecaprenyl phosphate = Mur2Ac(oyl-L-Ala-gamma-D-Glu-L-Lys-D-Ala-D-Ala)-di-trans,octa-cis-undecaprenyl diphosphate + UMP
- MurG, UDP-N-acetylglucosamine:LPS N-acetylglucosamine transferase (COG0707; EC 2.4.1.227): LO777_RS03525 (WP_228856182.1, 372 aa)
  Mur2Ac(oyl-L-Ala-gamma-D-Glu-L-Lys-D-Ala-D-Ala)-di-trans,octa-cis-undecaprenyl diphosphate + UDP-N-acetyl-alpha-D-glucosamine = beta-D-GlcNAc-(1->4)-Mur2Ac(oyl-L-Ala-gamma-D-Glu-L-Lys-D-Ala-D-Ala)-di-trans,octa-cis-undecaprenyl diphosphate + UDP + H(+)
- MurI, Glutamate racemase (COG0796; EC 5.1.1.3): LO777_RS02995 (WP_228856082.1, 262 aa)
  L-glutamate = D-glutamate
- DdlA, D-alanine-D-alanine ligase (COG1181; EC 6.3.2.4): LO777_RS01245 (WP_228855772.1, 301 aa), LO777_RS01440 (WP_228855809.1, 312 aa)
  2 D-alanine + ATP = D-alanyl-D-alanine + ADP + phosphate + H(+)
- Alr, Alanine racemase (COG0787; EC 5.1.1.1): LO777_RS04245 (WP_228856321.1, 375 aa)
  L-alanine = D-alanine
Not found in this genome: MurA (COG0766)
